Arginine biosynthesis in Oleispira antarctica RB-8

Genome GCA_000967895.1 (Gammaproteobacteria); 12 of 12 orthologous groups present.

- ArgA, N-acetylglutamate synthase (COG1246; EC 2.3.1.1): OLEAN_C25500 (CCK76726.1, 139 aa), OLEAN_C35030 (CCK77679.1, 413 aa)
- ArgJ, Glutamate N-acetyltransferase (ornithine transacetylase) (COG1364; EC 2.3.1.1;EC 2.3.1.35): OLEAN_C29980 (CCK77174.1, 417 aa)
- ArgB, N-acetylglutamate kinase (COG0548; EC 2.7.2.8): OLEAN_C35030 (CCK77679.1, 413 aa), OLEAN_C38530 (CCK78029.1, 300 aa)
- ArgC, N-acetyl-gamma-glutamylphosphate reductase (COG0002; EC 1.2.1.38): OLEAN_C02180 (CCK74394.1, 349 aa)
- ArgD, Acetylornithine aminotransferase (COG0160; EC 2.6.1.11): OLEAN_C31110 (CCK77287.1, 430 aa)
- ArgD, Acetylornithine aminotransferase (COG4992; EC 2.6.1.11;EC 2.6.1.17): OLEAN_C07410 (CCK74917.1, 293 aa), OLEAN_C12700 (CCK75446.1, 388 aa)
- ArgE, Acetylornithine deacetylase (COG0624; EC 3.5.1.16): OLEAN_C30330 (CCK77209.1, 491 aa), OLEAN_C30870 (CCK77263.1, 382 aa), OLEAN_C35020 (CCK77678.1, 395 aa)
- CarA, Carbamoylphosphate synthase small subunit (COG0505; EC 6.3.5.5): OLEAN_C06900 (CCK74866.1, 389 aa)
- CarB, Carbamoylphosphate synthase large subunit (COG0458; EC 6.3.5.5): OLEAN_C06910 (CCK74867.1, 1074 aa)
- ArgF, Ornithine carbamoyltransferase (COG0078; EC 2.1.3.3): OLEAN_C12690 (CCK75445.1, 302 aa), OLEAN_C23900 (CCK76566.1, 333 aa)
- ArgG, Argininosuccinate synthase (COG0137; EC 6.3.4.5): OLEAN_C27150 (CCK76891.1, 407 aa)
- ArgH, Argininosuccinate lyase (COG0165; EC 4.3.2.1): OLEAN_C37040 (CCK77880.1, 463 aa)
